Organism: Adlercreutzia hattorii. Proteins placed by automatic annotation (unreviewed entries).

Member: purine-nucleoside phosphorylase (EC 2.4.2.1). Genes: deoD (ADCFC_10760, A0A6F8SJV4)
  a purine 2'-deoxy-D-ribonucleoside + phosphate = a purine nucleobase + 2-deoxy-alpha-D-ribose 1-phosphate [RHEA:36431]

Pathway: purine nucleoside salvage (purine metabolism) in Adlercreutzia hattorii.
